Murein Biosynthesis in Alkaliphilus peptidifermentans DSM 18978
Subsystem of EMBL GEMs Alkaliphilus peptidifermentans DSM 18978, a genome-scale metabolic model of Alkaliphilus peptidifermentans DSM 18978. It holds 11 reactions and 3 genes.
The model file names no subsystems; reactions are grouped by the subsystem or pathway that their identifiers have in BiGG, VMH, KEGG or MetaCyc, so a group may be only a fragment of its pathway.

1. Murein D,D-carboxypeptidase (murein5p3p) (periplasm), EC 3.4.16.4
   H2O + Two linked disacharide pentapeptide and tripeptide murein units (uncrosslinked, middle of chain) -> D-Alanine + Two linked disacharide tetrapeptide and tripeptide murein units (uncrosslinked, middle of chain)  (periplasm)
   Genes: WP_091544327.1

2. Murein polymerizing transglycosylase
   2 Undecaprenyl-diphospho-N-acetylmuramoyl-(N-acetylglucosamine)-L-ala-D-glu-meso-2,6-diaminopimeloyl-D-ala-D-ala [cytosol] -> 2 H+ [cytosol] + 2 Undecaprenyl diphosphate [cytosol] + Two linked disacharide pentapeptide murein units (uncrosslinked, middle of chain) [periplasm]
   Genes: WP_091539377.1

3. Murein crosslinking transpeptidase 1A:(A2pm->D-ala) (periplasm)
   Two linked disacharide pentapeptide murein units (uncrosslinked, middle of chain) -> D-Alanine + Two disacharide linked murein units, pentapeptide crosslinked tetrapeptide (A2pm->D-ala) (middle of chain)  (periplasm)
   Genes: WP_091545830.1

4. Murein D,D-carboxypeptidase (murein5px4p) (periplasm), EC 3.4.16.4
   H2O + Two disacharide linked murein units, pentapeptide crosslinked tetrapeptide (A2pm->D-ala) (middle of chain) -> D-Alanine + Two disacharide linked murein units, tetrapeptide corsslinked tetrapeptide (A2pm->D-ala) (middle of chain)  (periplasm)
   Genes: WP_091544327.1

5. Murein crosslinking transpeptidase 1B:(A2pm->A2pm) (periplasm)
   Two linked disacharide pentapeptide murein units (uncrosslinked, middle of chain) -> D-Alanyl-D-alanine + Two disacharide linked murein units, pentapeptide corsslinked tripeptide (A2pm->A2pm) (middle of chain)  (periplasm)
   Genes: WP_091545830.1

6. Murein L,D-carboxypeptidase (murein5px3p) (periplasm), EC 3.4.17.13
   H2O + Two disacharide linked murein units, pentapeptide corsslinked tripeptide (A2pm->A2pm) (middle of chain) -> D-Alanyl-D-alanine + Two disacharide linked murein units, tripeptide crosslinked tripeptide (A2pm->A2pm) (middle of chain)  (periplasm)

7. Murein D,D-carboxypeptidase (murein5p5p) (periplasm), EC 3.4.16.4
   H2O + Two linked disacharide pentapeptide murein units (uncrosslinked, middle of chain) -> D-Alanine + Two linked disacharide pentapeptide and tetrapeptide murein units (uncrosslinked, middle of chain)  (periplasm)
   Genes: WP_091544327.1

8. Murein D,D-carboxypeptidase (murein5p4p) (periplasm), EC 3.4.16.4
   H2O + Two linked disacharide pentapeptide and tetrapeptide murein units (uncrosslinked, middle of chain) -> D-Alanine + Two linked disacharide tetrapeptide murein units (uncrosslinked, middle of chain)  (periplasm)
   Genes: WP_091544327.1

9. Murein polymerizing transglycosylase 2 (three linked units)
   Undecaprenyl-diphospho-N-acetylmuramoyl-(N-acetylglucosamine)-L-ala-D-glu-meso-2,6-diaminopimeloyl-D-ala-D-ala [cytosol] + Two linked disacharide pentapeptide murein units (uncrosslinked, middle of chain) [periplasm] -> H+ [cytosol] + Undecaprenyl diphosphate [cytosol] + Three linked disacharide pentapeptide murein units (uncrosslinked, middle of chain) [periplasm]

10. Murein crosslinking transpeptidase 1A:(A2pm->D-ala) (periplasm)
   Three linked disacharide pentapeptide murein units (uncrosslinked, middle of chain) -> 2 D-Alanine + Three disacharide linked murein units (pentapeptide crosslinked tetrapeptide (A2pm->D-ala) tetrapeptide corsslinked tetrapeptide (A2pm->D-ala)) (middle of chain)  (periplasm)
   Genes: WP_091545830.1

11. Murein D,D-carboxypeptidase (murein5px4px4p) (periplasm), EC 3.4.16.4
   H2O + Three disacharide linked murein units (pentapeptide crosslinked tetrapeptide (A2pm->D-ala) tetrapeptide corsslinked tetrapeptide (A2pm->D-ala)) (middle of chain) -> D-Alanine + Three disacharide linked murein units (tetrapeptide crosslinked tetrapeptide (A2pm->D-ala) & tetrapeptide corsslinked tetrapeptide (A2pm->D-ala)) (middle of chain)  (periplasm)
   Genes: WP_091544327.1

Genes: WP_091545830.1, WP_091544327.1, WP_091539377.1